Propanoate metabolism in Aeromonas bestiarum
Subsystem of Aeromonas_bestiarum_S14_bc14__testmultiplegenomes_RAST_fbamodel_SEED_model (TheMEMOLab/SalmonMicrobialGenomeAtlas_SMGA), a genome-scale metabolic model of Aeromonas bestiarum. It holds 10 reactions and 15 genes.
The model file names no subsystems; reactions are grouped by the subsystem or pathway that their identifiers have in BiGG, VMH, KEGG or MetaCyc, so a group may be only a fragment of its pathway.

1. propanoyl CoA formate C propanoyltransferase, EC 2.3.1.-, 2.3.1.54
   CoA + 2-Oxobutyrate ⇌ Formate + Propionyl-CoA  (cytosol_0)
   Genes: Aeromonas_bestiarum_S14_bc14__testmultiplegenomes.RAST.CDS.3088 or Aeromonas_bestiarum_S14_bc14__testmultiplegenomes.RAST.CDS.3585

2. propanoyl CoA phosphate propanoyltransferase, EC 2.3.1.-, 2.3.1.222, 2.3.1.8
   Phosphate + Propionyl-CoA ⇌ CoA + Propionyl phosphate  (cytosol_0)
   Genes: Aeromonas_bestiarum_S14_bc14__testmultiplegenomes.RAST.CDS.1425

3. propanoyl CoA oxaloacetate C propanoyltransferase thioester hydrolysing 1 carboxyethyl forming, EC 2.3.3.5, 4.1.3.31
   H2O + Oxaloacetate + Propionyl-CoA → CoA + H+ + 2-Methylcitrate  (cytosol_0)
   Genes: Aeromonas_bestiarum_S14_bc14__testmultiplegenomes.RAST.CDS.2858

4. 2-Hydroxybutane-1,2,3-tricarboxylate hydro-lyase, EC 4.2.1.79
   2-Methylcitrate ⇌ H2O + cis-2-Methylaconitate  (cytosol_0)
   Genes: Aeromonas_bestiarum_S14_bc14__testmultiplegenomes.RAST.CDS.2860

5. (2S,3R)-3-Hydroxybutane-1,2,3-tricarboxylate hydro-lyase, EC 4.2.1.99
   Methylisocitrate ⇌ H2O + cis-2-Methylaconitate  (cytosol_0)
   Genes: Aeromonas_bestiarum_S14_bc14__testmultiplegenomes.RAST.CDS.65

6. glycerone phosphate phosphate lyase methylglyoxal forming, EC 4.2.3.3
   Glycerone-phosphate → Phosphate + 2-Oxopropanal  (cytosol_0)
   Genes: Aeromonas_bestiarum_S14_bc14__testmultiplegenomes.RAST.CDS.4568

7. aldose reductase (methylglyoxal), EC 1.1.1.-
   NADPH + H+ + 2-Oxopropanal ⇌ NADP + Acetol  (cytosol_0)
   Genes: Aeromonas_bestiarum_S14_bc14__testmultiplegenomes.RAST.CDS.329 or Aeromonas_bestiarum_S14_bc14__testmultiplegenomes.RAST.CDS.1006

8. 2S 3R 3 hydroxybutane 1 2 3 tricarboxylate pyruvate lyase succinate forming, EC 4.1.3.30
   Methylisocitrate ⇌ Pyruvate + Succinate  (cytosol_0)
   Genes: Aeromonas_bestiarum_S14_bc14__testmultiplegenomes.RAST.CDS.2857

9. Propionyladenylate CoA propionyltransferase, EC 6.2.1.1, 6.2.1.17
   CoA + Propionyladenylate → AMP + H+ + Propionyl-CoA  (cytosol_0)
   Genes: Aeromonas_bestiarum_S14_bc14__testmultiplegenomes.RAST.CDS.4072 or Aeromonas_bestiarum_S14_bc14__testmultiplegenomes.RAST.CDS.4071 or Aeromonas_bestiarum_S14_bc14__testmultiplegenomes.RAST.CDS.4070

10. Propane-1,3-diol:NAD+ 1-oxidoreductase, EC 1.1.1.1, 1.1.1.202
   NADH + H+ + Propanal ⇌ NAD + Optal  (cytosol_0)
   Genes: Aeromonas_bestiarum_S14_bc14__testmultiplegenomes.RAST.CDS.3276 or Aeromonas_bestiarum_S14_bc14__testmultiplegenomes.RAST.CDS.2107